One subsystem of Gut microbiome atlas model msp_0460, a genome-scale metabolic model of unclassified Bacteroides (metagenomic species pangenome msp_0460): 13 reactions.
The model file names no subsystems; reactions are grouped by the subsystem or pathway that their identifiers have in BiGG, VMH, KEGG or MetaCyc, so a group may be only a fragment of its pathway.

reaction | equation | compartment | EC | gene rule | PMID
Palmitoyl-CoA:oxygen 2-oxidoreductase | FADH2 + (2E)-Hexadecenoyl-CoA -> FAD + Palmitoyl-CoA | cytosol | 1.3.3.6, 1.3.99.3, 1.3.99.13, 1.3.99.- | - | -
(S)-3-Hydroxybutanoyl-CoA:NAD+ oxidoreductase | NADH + H+ + Acetoacetyl-CoA -> NAD + (S)-3-Hydroxybutyryl-CoA | cytosol | 1.1.1.35, 1.1.1.211 | - | -
(S)-3-Hydroxybutanoyl-CoA hydro-lyase | (S)-3-Hydroxybutyryl-CoA <-> H2O + Crotonyl-CoA | cytosol | 4.2.1.17 | - | -
Butanoyl-CoA:oxygen 2-oxidoreductase | Crotonyl-CoA + FADH2 -> FAD + Butyryl-CoA | cytosol | 1.3.3.6, 1.3.99.2, 1.3.99.3, 1.3.99.- | - | -
Glutaryl-CoA:(acceptor) 2,3-oxidoreductase (decarboxylating) | CO2 + Crotonyl-CoA + FADH2 -> FAD + H+ + Glutaryl-CoA | cytosol | 1.3.99.7 | - | -
(S)-3-Hydroxybutanoyl-CoA 3-epimerase | (S)-3-Hydroxybutyryl-CoA <-> (R)-3-Hydroxybutanoyl-CoA | cytosol | 5.1.2.3 | - | -
Octanoyl-CoA:oxygen 2-oxidoreductase | FADH2 + (2E)-Octenoyl-CoA -> FAD + Octanoyl-CoA | cytosol | 1.3.3.6, 1.3.99.3, 1.3.99.13, 1.3.99.- | - | -
Lauroyl-CoA:(acceptor) 2,3-oxidoreductase | FADH2 + (2E)-Dodecenoyl-CoA -> FAD + Lauroyl-CoA | cytosol | 1.3.3.6, 1.3.99.3, 1.3.99.13, 1.3.99.- | - | -
Tetradecanoyl-CoA:(acceptor) 2,3-oxidoreductase | FADH2 + (2E)-Tetradecenoyl-CoA -> FAD + Myristoyl-CoA | cytosol | 1.3.3.6, 1.3.99.3, 1.3.99.13, 1.3.99.- | - | -
Hexanoyl-CoA:(acceptor) 2,3-oxidoreductase | FADH2 + (2E)-Hexenoyl-CoA -> FAD + Hexanoyl-CoA | cytosol | 1.3.3.6, 1.3.99.2, 1.3.99.3, 1.3.99.13, 1.3.99.- | - | -
Decanoyl-CoA:(acceptor) 2,3-oxidoreductase | FADH2 + (2E)-Decenoyl-CoA -> FAD + Decanoyl-CoA | cytosol | 1.3.3.6, 1.3.99.3, 1.3.99.13, 1.3.99.- | - | -
primary_alcohol:NAD+ oxidoreductase | NADH + H+ + RCHO -> NAD + 1-Alcohol | cytosol | 1.1.1.1, 1.1.1.71 | - | -
Rubredoxin:NAD+ oxidoreductase | NAD + Reduced rubredoxin <-> NADH + H+ + Oxidized rubredoxin | cytosol | 1.18.1.1, 1.18.1.4 | - | -

Subsystem: Fatty Acid Degradation